Vancomycin resistance - Lactobacillus helveticus CNRZ32
KEGG pathway lhv01502
Organism: Lactobacillus helveticus CNRZ32 (Prokaryotes > Bacteria > Bacilli > Lactobacillus)
Derived from the reference map by orthology, which does not show that the pathway is active here.
Class: Human Diseases > Drug resistance: antimicrobial

[Genes]
lhe_0824: phospho-N-acetylmuramoyl-pentapeptide-transferase [K01000; EC 2.7.8.13]
lhe_1816: alanine racemase [K01775; EC 5.1.1.1]
ddl (lhe_0153): D-alanine-D-alanine ligase Ddl [K01921; EC 6.3.2.4]
lhe_1819: UDP-N-acetylmuramoyl-tripeptide-D-alanyl-D-alanine ligase [K01929; EC 6.3.2.10]
lhe_0826: N-acetylglucosaminyl transferase [K02563; EC 2.4.1.227]
